Organism: Setaria viridis
Source: MapMan bin assignment (PLAZA 5.0)

Genes assigned to this bin (1):
- LOC117853921 (DNA-repair protein XRCC1)

MapMan bin: DNA damage response > base excision repair (BER) > DNA repair protein (XRCC1)
Identifier: 14.5.7
Parent bin: DNA damage response > base excision repair (BER)
